A KEGG organism pathway
Organism: Pseudoleptotrichia goodfellowii (Prokaryotes > Bacteria > Fusobacteriota > Pseudoleptotrichia)
The steps and any description are KEGG's general ones. This genome's genes are matched to them by orthology.

Reactions
  L-Histidinol phosphate => L-Histidinol. L-Histidinol phosphate + H2O <=> L-Histidinol + Orthophosphate (R03013, EC 3.1.3.15). Catalysed by histidinol-phosphatase (PHP family): JCM16774_0457, JCM16774_0966, JCM16774_0990.
  Imidazole-4-acetaldehyde => Imidazole-4-acetate. Imidazole-4-acetaldehyde + NAD+ + H2O <=> Imidazole-4-acetate + NADH + H+ (R04065, EC 1.2.1.3). Catalysed by aldehyde dehydrogenase (NAD+): JCM16774_1208.

This pathway is Histidine metabolism - Pseudoleptotrichia goodfellowii.
KEGG pathway lgo00340
Class: Metabolism > Amino acid metabolism
